One subsystem of AGORA2 Bacillus subtilis subsp spizizenii ATCC 6633, a genome-scale metabolic model of Bacillus subtilis subsp spizizenii ATCC 6633, version 2.01: 32 reactions and 40 genes.

- H2O + Salicin 6-phosphate → 2-(Hydroxymethyl)phenol + D-Glucose 6-phosphate in the cytosol. 6-phospho-beta-glucosidase (EC 3.2.1.86), encoded by BSU6633_RS18275 or BSU6633_RS17865 or BSU6633_RS03990 or BSU6633_RS18015 or BSU6633_RS17450. MetaNetX MNXR68225.
- D-Glucose 6-phosphate ⇌ beta-D-glucose 6-phosphate in the cytosol. alpha-D-Glucose 6-phosphate ketol-isomerase (EC 5.3.1.9), encoded by BSU6633_RS13230. MetaNetX MNXR69084.
- beta-D-glucose 6-phosphate ⇌ D-Fructose 6-phosphate in the cytosol. beta-D-Glucose 6-phosphate ketol-isomerase (EC 5.3.1.9), encoded by BSU6633_RS13230. MetaNetX MNXR82946.
- ATP + D-Fructose 6-phosphate → ADP + D-Fructose 1,6-bisphosphate + H+ in the cytosol. Phosphofructokinase (EC 2.7.1.11), encoded by 703612.3.2639_22.peg. MetaNetX MNXR102507.
- D-Fructose 1,6-bisphosphate ⇌ Dihydroxyacetone phosphate + Glyceraldehyde 3-phosphate in the cytosol. Fructose-Bisphosphate Aldolase (EC 4.1.2.13), encoded by 703612.3.1900_5.peg. Rhea 14732; KEGG R01068; MetaNetX MNXR99459.
- Dihydroxyacetone phosphate ⇌ Glyceraldehyde 3-phosphate in the cytosol. Triose-Phosphate Isomerase (EC 5.3.1.1), encoded by 703612.3.943_45.peg. KEGG R01015; MetaNetX MNXR104918.
- Glyceraldehyde 3-phosphate + NAD+ + phosphate ⇌ 3-Phospho-D-glyceroyl phosphate + H+ + NADH in the cytosol. Glyceraldehyde-3-Phosphate Dehydrogenase (EC 1.2.1.12, 1.2.1.59), no gene assigned. Rhea 10303; KEGG R01061; MetaNetX MNXR100040.
- 3-Phospho-D-glyceroyl phosphate + H2O → 3-Phospho-D-glycerate + H+ + phosphate in the cytosol. Acylphosphatase (EC 3.6.1.7), encoded by BSU6633_RS08150. KEGG R01515; MetaNetX MNXR95410.
- 3-Phospho-D-glycerate + ATP ⇌ 3-Phospho-D-glyceroyl phosphate + ADP in the cytosol. Phosphoglycerate Kinase (EC 2.7.2.3), encoded by 703612.3.942_30.peg. Rhea 14804; KEGG R01512; MetaNetX MNXR102538.
- Glyceraldehyde 3-phosphate + NADP+ + phosphate ⇌ 3-Phospho-D-glyceroyl phosphate + H+ + NADPH in the cytosol. D-Glyceraldehyde-3-phosphate:NADP+ oxidoreductase(phosphorylating) (EC 1.2.1.13, 1.2.1.59), encoded by 703612.3.2261_12.peg or 703612.3.2658_15.peg or 703612.3.463_12.peg. MetaNetX MNXR50925.
- D-Glycerate 2-phosphate ⇌ 3-Phospho-D-glycerate in the cytosol. Phosphoglycerate Mutase (EC 5.4.2.1, 5.4.2.11, 5.4.2.12), encoded by 703612.3.944_34.peg. Rhea 15904; KEGG R01518; MetaNetX MNXR102547.
- D-Fructose 1,6-bisphosphate + H2O → D-Fructose 6-phosphate + phosphate in the cytosol. Fructose-Bisphosphatase (EC 3.1.3.11), encoded by 703612.3.1896_10.peg or 703612.3.498_9.peg. MetaNetX MNXR99465.
- D-Glucose 6-phosphate ⇌ D-Fructose 6-phosphate in the cytosol. Glucose-6-Phosphate Isomerase (EC 5.3.1.9), encoded by 703612.3.1350_27.peg. MetaNetX MNXR102535.
- D-Glucose 1-phosphate ⇌ D-Glucose 6-phosphate in the cytosol. Phosphoglucomutase (EC 5.4.2.2, 5.4.2.5, 5.4.2.8), encoded by BSU6633_RS05655. KEGG R08639; MetaNetX MNXR102548.
- H2O + Salicin 6-phosphate → 2-(Hydroxymethyl)phenol + beta-D-glucose 6-phosphate in the cytosol. Salicin 6 phosphate glucohydrolase (EC 3.2.1.86), encoded by BSU6633_RS17450 or BSU6633_RS18015 or BSU6633_RS18275 or BSU6633_RS03990 or BSU6633_RS17865. MetaNetX MNXR54928.
- Arbutin 6-phosphate + H2O → D-Glucose 6-phosphate + Hydroquinone in the cytosol. Arbutin 6-phosphate glucohydrolase (EC 3.2.1.86), encoded by BSU6633_RS17450 or BSU6633_RS18015 or BSU6633_RS03990 or BSU6633_RS17865 or BSU6633_RS18275. MetaNetX MNXR80352.
- Arbutin 6-phosphate + H2O → beta-D-glucose 6-phosphate + Hydroquinone in the cytosol. Arbutin 6-phosphate glucohydrolase (EC 3.2.1.86), encoded by BSU6633_RS17450 or BSU6633_RS18015 or BSU6633_RS03990 or BSU6633_RS17865 or BSU6633_RS18275. MetaNetX MNXR79708.
- Ethanol + NAD+ ⇌ Acetaldehyde + H+ + NADH in the cytosol. alcohol dehydrogenase (ethanol) (EC 1.1.1.1, 1.1.1.71), encoded by BSU6633_RS01465 or BSU6633_RS01425. Rhea 25293; KEGG R00754; MetaNetX MNXR95725.
- Acetaldehyde + H2O + NAD+ → Acetate + 2 H+ + NADH in the cytosol. Aldehyde Dehydrogenase (Acetaldehyde, NAD) (EC 1.2.1.3, 1.2.1.5), encoded by BSU6633_RS10165 or BSU6633_RS14780 or BSU6633_RS17550 or BSU6633_RS18135 or BSU6633_RS08275. Rhea 25297; KEGG R00710; MetaNetX MNXR95749.
- Acetate + ATP + CoA → Acetyl-CoA + AMP + Diphosphate in the cytosol. Acetyl Coenzyme A Synthetase (EC 6.2.1.1), encoded by BSU6633_RS07175. Rhea 23179; KEGG R00235; MetaNetX MNXR95413.
- S-Acetyldihydrolipoamide + CoA ⇌ Acetyl-CoA + dihydrolipoamide in the cytosol. pyruvate dehydrogenase (dihydrolipoamide) reversible (EC 2.3.1.12), encoded by BSU6633_RS09820 or BSU6633_RS07935. MetaNetX MNXR55828.
- dihydrolipoamide + NAD+ → H+ + lipoamide + NADH in the cytosol. pyruvate dehydrogenase (dihydrolipoamide dehydrogenase) (EC 1.8.1.4), encoded by BSU6633_RS00385 or BSU6633_RS09825 or BSU6633_RS07930. MetaNetX MNXR55548.
- D-Glyceraldehyde + H2O + NAD+ → D-glycerate + 2 H+ + NADH in the cytosol. aldehyde dehydrogenase D glyceraldehyde NAD, encoded by BSU6633_RS18135 or BSU6633_RS08275 or BSU6633_RS17550 or BSU6633_RS14780 or BSU6633_RS10165.
- 6-Phospho-beta-D-glucosyl-(1,4)-D-glucose + H2O → D-Glucose 6-phosphate + D-glucose in the cytosol. 6-phospho-beta-glucosidase (EC 3.2.1.86), encoded by BSU6633_RS18275 or BSU6633_RS03990 or BSU6633_RS17865 or BSU6633_RS17450 or BSU6633_RS18015. MetaNetX MNXR93692.
- ATP + D-glucose → ADP + D-Glucose 6-phosphate + H+ in the cytosol. Hexokinase (D-Glucose:ATP) (EC 2.7.1.1, 2.7.1.2), encoded by BSU6633_RS00790. Rhea 17828; KEGG R00299; MetaNetX MNXR100612.
- D-Glycerate 2-phosphate ⇌ H2O + Phosphoenolpyruvate in the cytosol. Enolase (EC 4.2.1.11), encoded by 703612.3.945_3.peg. Rhea 10167; KEGG R00658; MetaNetX MNXR97932.
- ADP + H+ + Phosphoenolpyruvate → ATP + Pyruvate in the cytosol. Pyruvate Kinase (EC 2.7.1.40), encoded by 703612.3.2640_36.peg. Rhea 18160; KEGG R00200; MetaNetX MNXR103371.
- L-lactate + NAD+ ⇌ H+ + NADH + Pyruvate in the cytosol. L-Lactate Dehydrogenase (EC 1.1.1.27), encoded by BSU6633_RS04190. Rhea 23447; KEGG R00703; MetaNetX MNXR101040.
- ATP + D-Fructose 1-phosphate → ADP + D-Fructose 1,6-bisphosphate + H+ in the cytosol. fructose-1-phosphate kinase (EC 2.7.1.56), encoded by BSU6633_RS18285 and unknown gene. MetaNetX MNXR2301.
- ATP + D-Glucose 1-phosphate + H+ → ADP alpha-D-glucoside(2-) + Diphosphate in the cytosol. glucose-1-phosphate adenylyltransferase (EC 2.7.7.27), encoded by BSU6633_RS16855 and BSU6633_RS16860. MetaNetX MNXR33815.
- ATP + beta D-glucose → ADP + beta-D-glucose 6-phosphate + H+ in the cytosol. ATPD-glucose 6-phosphotransferase (EC 2.7.1.1), encoded by BSU6633_RS00790. MetaNetX MNXR5673.
- ATP + D-Tagatose 6-phosphate → ADP + H+ + D-Tagatose 1,6-biphosphate in the cytosol. Phosphofructokinase (EC 2.7.1.11), encoded by (unknown gene and BSU6633_RS18285) or BSU6633_RS06985. MetaNetX MNXR4173.

Subsystem: Glycolysis/gluconeogenesis